Organism: Triticum turgidum

Inferred computationally, by protein orthology, from the curated rice pathway; names of forms and residue numbers follow that pathway's proteins.

Steps (the source gives no order; links and order are inferred where one step's product is used by another):

Reaction 1: Activation of CDK-activating kinase
Inputs: TRITD1Bv1G144070 + Homologues of CycH-1
Outputs: CAK:CycH-1
Compartment: nucleoplasm
Where:
  Homologues of CycH-1 = any of TRITD4Bv1G022740, TRITD4Av1G182910
  CAK:CycH-1 = complex of TRITD1Bv1G144070, Homologues of CycH-1
Next: step 2

Reaction 2: Formation of active Phospho-CDKA:CycD complex
Inputs: CDKA:CycD + ATP
Outputs: Phospho-CDKA:CycD + ADP
Compartment: nucleoplasm
Catalysed by: CAK:CycH-1, cyclin-dependent protein serine/threonine kinase activity (EC 2.7.11.22)
Where:
  CDKA:CycD = complex of Ghost homologue of CDKA, CycD
  CycD = any of Homologues of CycD2-1, Homologues of CycD3-2, Homologues of CycD4-1
  Homologues of CycD2-1 = any of TRITD0Uv1G042090, TRITD5Bv1G121120
  Homologues of CycD3-2 = any of TRITD5Av1G119680, TRITD5Bv1G099150
  Homologues of CycD4-1 = any of TRITD5Bv1G140890, TRITD5Av1G151630, TRITD5Av1G151700, TRITD5Bv1G140810
  Phospho-CDKA:CycD = complex of CycD, Ghost homologue of Phospho-CDKA

Reaction 3: Inactivation of CDKA:CycD complex by binding of CDK inhibitors
Inputs: KRP + CDKA:CycD
Outputs: CDKA:CycD:KRP
Compartment: nucleoplasm
Where:
  KRP = any of Homologues of KRP1, Homologues of KRP4, Homologues of KRP5
  Homologues of KRP1 = any of TRITD6Bv1G188320, TRITD6Av1G195200
  Homologues of KRP4 = any of TRITD1Av1G093090, TRITD1Bv1G097870
  Homologues of KRP5 = any of TRITD5Av1G242520, TRITD4Bv1G190490
  CDKA:CycD:KRP = complex of KRP, CDKA:CycD

Genes (17): TRITD0Uv1G042090, TRITD1Av1G093090, TRITD1Bv1G097870, TRITD1Bv1G144070, TRITD4Av1G182910, TRITD4Bv1G022740, TRITD4Bv1G190490, TRITD5Av1G119680, TRITD5Av1G151630, TRITD5Av1G151700, TRITD5Av1G242520, TRITD5Bv1G099150, TRITD5Bv1G121120, TRITD5Bv1G140810, TRITD5Bv1G140890, TRITD6Av1G195200, TRITD6Bv1G188320

Pathway: G1 phase
Plant Reactome R-TTU-9640760

Part of: Mitosis